Pathway: Tyrosine metabolism - Acanthopagrus latus (yellowfin seabream)
KEGG pathway alat00350
Organism: Acanthopagrus latus (yellowfin seabream) (Eukaryotes > Animals > Fishes > other Teleostei)
The steps and any description are KEGG's general ones. This genome's genes are matched to them by orthology.
Class: Metabolism > Amino acid metabolism

Catecholamine biosynthesis, tyrosine => dopamine => noradrenaline => adrenaline (module M00042, complete in this genome):
Step 1: L-Tyrosine => 3,4-Dihydroxy-L-phenylalanine. L-Tyrosine + Oxygen <=> 3,4-Dihydroxy-L-phenylalanine + H2O (R00731, EC 1.14.18.1). Catalysed by tyrosinase: tyr (119006367), 119030940. Alternatively: Tetrahydrobiopterin + L-Tyrosine + Oxygen <=> 3,4-Dihydroxy-L-phenylalanine + Dihydrobiopterin + H2O (R01815, EC 1.14.16.2). Catalysed by tyrosine 3-monooxygenase: th (119024333), th2 (119032200).
Step 2: 3,4-Dihydroxy-L-phenylalanine => Dopamine. 3,4-Dihydroxy-L-phenylalanine <=> Dopamine + CO2 (R02080, EC 4.1.1.28). Catalysed by aromatic-L-amino-acid/L-tryptophan decarboxylase: ddc (119006801).
Step 3: Dopamine => L-Noradrenaline. Dopamine + 2 Ascorbate + Oxygen <=> L-Noradrenaline + 2 Monodehydroascorbate + H2O (R02535, EC 1.14.17.1). Catalysed by dopamine beta-monooxygenase: dbh (119030408).
Step 4: L-Noradrenaline => L-Adrenaline. S-Adenosyl-L-methionine + L-Noradrenaline <=> S-Adenosyl-L-homocysteine + L-Adrenaline (R02533, EC 2.1.1.28). Catalysed by phenylethanolamine N-methyltransferase: 119010219.

Thyroid hormone biosynthesis, tyrosine => triiodothyronine/thyroxine (module M00043, complete in this genome):
Step 1: L-Tyrosine => 3-Iodo-L-tyrosine. Hydroiodic acid + 3-Iodo-L-tyrosine <=> Iodine + L-Tyrosine (R03539, EC 1.11.1.8). Catalysed by thyroid peroxidase: tpo (119005006), epx (119024167).
Step 2: 3-Iodo-L-tyrosine => 3,5-Diiodo-L-tyrosine. Hydroiodic acid + 3,5-Diiodo-L-tyrosine <=> 3-Iodo-L-tyrosine + Iodine (R03973, EC 1.11.1.8). Catalysed by thyroid peroxidase: tpo, epx.
Step 3: 3,5-Diiodo-L-tyrosine => Triiodothyronine. 3-Iodo-L-tyrosine + 3,5-Diiodo-L-tyrosine + Hydrogen peroxide <=> Triiodothyronine + Dehydroalanine + 2 H2O (R03953, EC 1.11.1.8). Catalysed by thyroid peroxidase: tpo, epx.
Step 4: From the product of step 2: 3,5-Diiodo-L-tyrosine => Thyroxine. 2 3,5-Diiodo-L-tyrosine + Hydrogen peroxide <=> Thyroxine + Dehydroalanine + 2 H2O (R03208, EC 1.11.1.8). Catalysed by thyroid peroxidase: tpo, epx.

Tyrosine degradation, tyrosine => homogentisate (module M00044, partly present):
Step 1: L-Tyrosine => 3-(4-Hydroxyphenyl)pyruvate. L-Tyrosine + 2-Oxoglutarate <=> 3-(4-Hydroxyphenyl)pyruvate + L-Glutamate (R00734, EC 2.6.1.1, 2.6.1.5). Catalysed by tyrosine aminotransferase: tat (119024125); aspartate aminotransferase, cytoplasmic: 119019175, got1l1 (119019712), got1 (119033625); aspartate aminotransferase, mitochondrial: 119018035. Alternatively: L-Tyrosine + H2O + Oxygen <=> 3-(4-Hydroxyphenyl)pyruvate + Ammonia + Hydrogen peroxide (R00729, EC 1.4.3.2). Catalysed by L-amino-acid oxidase: il4i1 (119011603), 119026630, 119026646.
Step 2: 3-(4-Hydroxyphenyl)pyruvate => Homogentisate. 3-(4-Hydroxyphenyl)pyruvate + Oxygen <=> Homogentisate + CO2 (R02521, EC 1.13.11.27). Catalysed by 4-hydroxyphenylpyruvate dioxygenase: hpdb (119019454), hpda (119031265).
Step 3: Homogentisate => 4-Maleylacetoacetate. Homogentisate + Oxygen <=> 4-Maleylacetoacetate (R02519, EC 1.13.11.5). Catalysed by homogentisate 1,2-dioxygenase: hgd (119009117).
Step 4: 4-Maleylacetoacetate => 4-Fumarylacetoacetate. Reaction R03181. No gene is listed for this step.
Step 5: 4-Fumarylacetoacetate => Acetoacetate + Fumarate. Acetoacetate + Fumarate <=> 4-Fumarylacetoacetate + H2O (R01364, EC 3.7.1.2). Catalysed by fumarylacetoacetase: fah (119018338).

Further reactions:
3,4-Dihydroxyphenylacetaldehyde => 3,4-Dihydroxyphenylacetate. 3,4-Dihydroxyphenylacetaldehyde + NAD+ + H2O <=> 3,4-Dihydroxyphenylacetate + NADH + H+ (R03300, EC 1.2.1.5). Catalysed by aldehyde dehydrogenase (NAD(P)+): aldh3b1 (119013696), aldh3b4 (119018957).
3,4-Dihydroxyphenylacetate => Homovanillate. S-Adenosyl-L-methionine + 3,4-Dihydroxyphenylacetate <=> S-Adenosyl-L-homocysteine + Homovanillate (R03304, EC 2.1.1.6). Catalysed by catechol O-methyltransferase: 119006983, tomt (119010136), comtb (119021329).
3,4-Dihydroxyphenylacetaldehyde => 3,4-Dihydroxyphenylacetate. 3,4-Dihydroxyphenylacetaldehyde + NADP+ + H2O <=> 3,4-Dihydroxyphenylacetate + NADPH + H+ (R03302, EC 1.2.1.5). Catalysed by aldehyde dehydrogenase (NAD(P)+): aldh3b1, aldh3b4.
L-Dopachrome <=> 5,6-Dihydroxyindole-2-carboxylate (R03673, EC 5.3.3.12). Catalysed by dopachrome tautomerase: dct (119026500).
5,6-Dihydroxyindole-2-carboxylate => 5,6-Indolequinone-2-carboxylic acid. 2 5,6-Dihydroxyindole-2-carboxylate + Oxygen <=> 2 5,6-Indolequinone-2-carboxylic acid + 2 H2O (R08965, EC 1.14.18.-). Catalysed by tyrosinase-related protein 1: tyrp1b (119022587), 119027821.
5,6-Dihydroxyindole => Indole-5,6-quinone. 2 5,6-Dihydroxyindole + Oxygen <=> 2 Indole-5,6-quinone + 2 H2O (R04884, EC 1.14.18.1). Catalysed by tyrosinase: tyr, 119030940.
L-Tyrosine => Tyramine. L-Tyrosine <=> Tyramine + CO2 (R00736, EC 4.1.1.28). Catalysed by aromatic-L-amino-acid/L-tryptophan decarboxylase: ddc.
Tyramine => 4-Hydroxyphenylacetaldehyde. Tyramine + H2O + Oxygen <=> 4-Hydroxyphenylacetaldehyde + Ammonia + Hydrogen peroxide (R02382, EC 1.4.3.21, 1.4.3.4). Catalysed by monoamine oxidase: maoa (119026122), si:ch211-127i16.2 (119030287); primary-amine oxidase: aoc2 (119014484).
4-Hydroxyphenylacetaldehyde <=> 4-Hydroxyphenylacetate. 4-Hydroxyphenylacetaldehyde + NAD+ + H2O <=> 4-Hydroxyphenylacetate + NADH + H+ (R02695, EC 1.2.1.5). Catalysed by aldehyde dehydrogenase (NAD(P)+): aldh3b1, aldh3b4.
3-Fumarylpyruvate => Pyruvate + Fumarate. 3-Fumarylpyruvate + H2O <=> Fumarate + Pyruvate (R01085, EC 3.7.1.5). Catalysed by acylpyruvate hydrolase: fahd1 (119014096).
Gentisate aldehyde => 2,5-Dihydroxybenzoate. 2,5-Dihydroxybenzoate + Hydrogen peroxide <=> Gentisate aldehyde + Oxygen + H2O (R02657, EC 1.2.3.1). Catalysed by aldehyde oxidase: aox6 (119015200).
4-Hydroxyphenylacetaldehyde <=> 4-Hydroxyphenylacetate. 4-Hydroxyphenylacetaldehyde + NADP+ + H2O <=> 4-Hydroxyphenylacetate + NADPH + H+ (R02697, EC 1.2.1.5). Catalysed by aldehyde dehydrogenase (NAD(P)+): aldh3b1, aldh3b4.
L-Tyrosine => Dopaquinone. 3,4-Dihydroxy-L-phenylalanine + L-Tyrosine + Oxygen <=> Dopaquinone + 3,4-Dihydroxy-L-phenylalanine + H2O (R02078, EC 1.14.18.1). Catalysed by tyrosinase: tyr, 119030940.
3-(4-Hydroxyphenyl)pyruvate <=> 2-Hydroxy-3-(4-hydroxyphenyl)propenoate (R03342, EC 5.3.2.1). Catalysed by phenylpyruvate tautomerase: mif (119006977).
Dopamine => 3,4-Dihydroxyphenylacetaldehyde. Dopamine + H2O + Oxygen <=> 3,4-Dihydroxyphenylacetaldehyde + Ammonia + Hydrogen peroxide (R04300, EC 1.4.3.21, 1.4.3.4). Catalysed by monoamine oxidase: maoa, si:ch211-127i16.2; primary-amine oxidase: aoc2.
Dopamine => 3-Methoxytyramine. S-Adenosyl-L-methionine + Dopamine <=> S-Adenosyl-L-homocysteine + 3-Methoxytyramine (R04301, EC 2.1.1.6). Catalysed by catechol O-methyltransferase: 119006983, tomt, comtb.
3-Methoxytyramine => 3-Methoxy-4-hydroxyphenylacetaldehyde. 3-Methoxytyramine + H2O + Oxygen <=> 3-Methoxy-4-hydroxyphenylacetaldehyde + Hydrogen peroxide + Ammonia (R04890, EC 1.4.3.4). Catalysed by monoamine oxidase: maoa, si:ch211-127i16.2.
3-Methoxy-4-hydroxyphenylacetaldehyde => Homovanillate. 3-Methoxy-4-hydroxyphenylacetaldehyde + NAD+ + H2O <=> Homovanillate + NADH + H+ (R04888, EC 1.2.1.5). Catalysed by aldehyde dehydrogenase (NAD(P)+): aldh3b1, aldh3b4.
3-Methoxy-4-hydroxyphenylacetaldehyde => Homovanillate. 3-Methoxy-4-hydroxyphenylacetaldehyde + NADP+ + H2O <=> Homovanillate + NADPH + H+ (R04889, EC 1.2.1.5). Catalysed by aldehyde dehydrogenase (NAD(P)+): aldh3b1, aldh3b4.
L-Noradrenaline => 3,4-Dihydroxymandelaldehyde. L-Noradrenaline + H2O + Oxygen <=> 3,4-Dihydroxymandelaldehyde + Ammonia + Hydrogen peroxide (R02532, EC 1.4.3.4). Catalysed by monoamine oxidase: maoa, si:ch211-127i16.2.
3,4-Dihydroxymandelaldehyde <=> 3,4-Dihydroxymandelate. 3,4-Dihydroxymandelaldehyde + NAD+ + H2O <=> 3,4-Dihydroxymandelate + NADH + H+ (R04882, EC 1.2.1.5). Catalysed by aldehyde dehydrogenase (NAD(P)+): aldh3b1, aldh3b4.
3,4-Dihydroxymandelate <=> 3-Methoxy-4-hydroxymandelate. S-Adenosyl-L-methionine + 3,4-Dihydroxymandelate <=> S-Adenosyl-L-homocysteine + 3-Methoxy-4-hydroxymandelate (R04887, EC 2.1.1.6). Catalysed by catechol O-methyltransferase: 119006983, tomt, comtb.
3,4-Dihydroxymandelaldehyde <=> 3,4-Dihydroxymandelate. 3,4-Dihydroxymandelaldehyde + NADP+ + H2O <=> 3,4-Dihydroxymandelate + NADPH + H+ (R04883, EC 1.2.1.5). Catalysed by aldehyde dehydrogenase (NAD(P)+): aldh3b1, aldh3b4.
L-Noradrenaline => L-Normetanephrine. S-Adenosyl-L-methionine + L-Noradrenaline <=> S-Adenosyl-L-homocysteine + L-Normetanephrine (R02534, EC 2.1.1.6). Catalysed by catechol O-methyltransferase: 119006983, tomt, comtb.
L-Normetanephrine => 3-Methoxy-4-hydroxyphenylglycolaldehyde. L-Normetanephrine + H2O + Oxygen <=> 3-Methoxy-4-hydroxyphenylglycolaldehyde + Ammonia + Hydrogen peroxide (R04893, EC 1.4.3.4). Catalysed by monoamine oxidase: maoa, si:ch211-127i16.2.
3-Methoxy-4-hydroxyphenylglycolaldehyde => 3-Methoxy-4-hydroxymandelate. 3-Methoxy-4-hydroxyphenylglycolaldehyde + NAD+ + H2O <=> 3-Methoxy-4-hydroxymandelate + NADH + H+ (R04891, EC 1.2.1.5). Catalysed by aldehyde dehydrogenase (NAD(P)+): aldh3b1, aldh3b4.
3-Methoxy-4-hydroxyphenylglycolaldehyde => 3-Methoxy-4-hydroxymandelate. 3-Methoxy-4-hydroxyphenylglycolaldehyde + NADP+ + H2O <=> 3-Methoxy-4-hydroxymandelate + NADPH + H+ (R04892, EC 1.2.1.5). Catalysed by aldehyde dehydrogenase (NAD(P)+): aldh3b1, aldh3b4.
L-Adrenaline => 3,4-Dihydroxymandelaldehyde. L-Adrenaline + H2O + Oxygen <=> 3,4-Dihydroxymandelaldehyde + Methylamine + Hydrogen peroxide (R02919, EC 1.4.3.4). Catalysed by monoamine oxidase: maoa, si:ch211-127i16.2.
L-Adrenaline => L-Metanephrine. S-Adenosyl-L-methionine + L-Adrenaline <=> S-Adenosyl-L-homocysteine + L-Metanephrine (R02920, EC 2.1.1.6). Catalysed by catechol O-methyltransferase: 119006983, tomt, comtb.
L-Metanephrine => 3-Methoxy-4-hydroxyphenylglycolaldehyde. L-Metanephrine + H2O + Oxygen <=> 3-Methoxy-4-hydroxyphenylglycolaldehyde + Hydrogen peroxide + Methylamine (R04894, EC 1.4.3.4). Catalysed by monoamine oxidase: maoa, si:ch211-127i16.2.
3,4-Dihydroxyphenylethyleneglycol <=> 3,4-Dihydroxymandelaldehyde. 3,4-Dihydroxyphenylethyleneglycol + NAD+ <=> 3,4-Dihydroxymandelaldehyde + NADH + H+ (R04880, EC 1.1.1.1). Catalysed by S-(hydroxymethyl)glutathione dehydrogenase / alcohol dehydrogenase: 119007446, 119007447, 119034249, 119034250, 119034251.
3,4-Dihydroxyphenylethyleneglycol => 3-Methoxy-4-hydroxyphenylethyleneglycol. S-Adenosyl-L-methionine + 3,4-Dihydroxyphenylethyleneglycol <=> S-Adenosyl-L-homocysteine + 3-Methoxy-4-hydroxyphenylethyleneglycol (R04881, EC 2.1.1.6). Catalysed by catechol O-methyltransferase: 119006983, tomt, comtb.

Modules complete in this genome:
Thyroid hormone biosynthesis, tyrosine => triiodothyronine/thyroxine (M00043)
Catecholamine biosynthesis, tyrosine => dopamine => noradrenaline => adrenaline (M00042)
